# Protein biosynthesis > ribosome biogenesis > rRNA biosynthesis > post-transcriptional rRNA modification > methylation

Organism: Glycine max
Source: MapMan bin assignment (PLAZA 5.0)

Protein biosynthesis > ribosome biogenesis > rRNA biosynthesis > post-transcriptional rRNA modification > methylation > rRNA adenosine dimethylase (DIM1A) (2):
LOC100819707, LOC100786901

Protein biosynthesis > ribosome biogenesis > rRNA biosynthesis > post-transcriptional rRNA modification > methylation > rRNA adenosine dimethylase (DIM1B) (2):
LOC100790908 LOC100813522

Protein biosynthesis > ribosome biogenesis > rRNA biosynthesis > post-transcriptional rRNA modification > methylation > rRNA adenosine dimethylase (PFC) (2):
LOC100780381 LOC100790726

Protein biosynthesis > ribosome biogenesis > rRNA biosynthesis > post-transcriptional rRNA modification > methylation > rRNA guanosine methyltransferase (RID2/Bud23/WBSCR22) (3):
Glyma.17G179900, LOC100792606, LOC100801198

Protein biosynthesis > ribosome biogenesis > rRNA biosynthesis > post-transcriptional rRNA modification > methylation > C/D small nucleolar ribonucleoprotein (snoRNP) rRNA methylation complex (15):
- LOC100305817 (uncharacterized LOC100305817)
- LOC100527424 (uncharacterized LOC100527424)
- LOC100775301 (probable nucleolar protein 5-2)
- LOC100779446 (nucleolar protein 56)
- LOC100784721 (probable nucleolar protein 5-2)
- LOC100786384 (uncharacterized LOC100786384)
- LOC100788688 (rRNA 2'-O-methyltransferase fibrillarin 2)
- LOC100789137 (rRNA 2'-O-methyltransferase fibrillarin 2)
- LOC100789443 (uncharacterized LOC100789443)
- LOC100794470 (nucleolar protein 56)
- LOC100797625 (rRNA 2'-O-methyltransferase fibrillarin 2)
- LOC100798912 (NHP2-like protein 1)
- LOC100814656 (rRNA 2'-O-methyltransferase fibrillarin 2)
- LOC100815506 (nucleolar protein 56)
- LOC100817627 (NHP2-like protein 1)

Identifier: 17.1.1.2.1
Parent bin: Protein biosynthesis > ribosome biogenesis > rRNA biosynthesis > post-transcriptional rRNA modification
Child terms with annotated genes: Protein biosynthesis > ribosome biogenesis > rRNA biosynthesis > post-transcriptional rRNA modification > methylation > rRNA adenosine dimethylase (DIM1A) (2); Protein biosynthesis > ribosome biogenesis > rRNA biosynthesis > post-transcriptional rRNA modification > methylation > rRNA adenosine dimethylase (DIM1B) (2); Protein biosynthesis > ribosome biogenesis > rRNA biosynthesis > post-transcriptional rRNA modification > methylation > rRNA adenosine dimethylase (PFC) (2); Protein biosynthesis > ribosome biogenesis > rRNA biosynthesis > post-transcriptional rRNA modification > methylation > rRNA guanosine methyltransferase (RID2/Bud23/WBSCR22) (3); Protein biosynthesis > ribosome biogenesis > rRNA biosynthesis > post-transcriptional rRNA modification > methylation > C/D small nucleolar ribonucleoprotein (snoRNP) rRNA methylation complex (15)
